Organism: Mus musculus (translated from human by orthology)
Evidence: text mining, prediction, high-throughput screens or automatic expansion of pathway diagrams; not curated as such by hand

Text-mined or predicted regulation:
1. Transcription factors without a cited paper, each regulates transcription of [this gene product]: Cebpa, Ctcf, Egr1, Gata2 [PAZAR, DoRothEA confidence D]

Target: Scn3b
Identifier: Q8BHK2
Protein name: Sodium channel regulatory subunit beta-3